Glycerol degradation via glycerol kinase pathway in Methylobacterium planeticum

Class: Polyol metabolism. Proteins placed by automatic annotation (unreviewed entries).

Sub-pathway: sn-glycerol 3-phosphate from glycerol
Step 1 of 1: glycerol kinase (EC 2.7.1.30). Genes: glpK (F6X51_08250, A0A6N6MWN1)
  glycerol + ATP = sn-glycerol 3-phosphate + ADP + H(+) [RHEA:21644]
